MapMan bin: Coenzyme metabolism > chlorophyll metabolism > chlorophyll biosynthesis > de novo phytyl-diphosphate biosynthesis > geranylgeranyl reductase (CHLP)
Species: Triticum aestivum
Database: MapMan bin assignment (PLAZA 5.0)
Identifier: 7.13.1.8.1
Parent bin: Coenzyme metabolism > chlorophyll metabolism > chlorophyll biosynthesis > de novo phytyl-diphosphate biosynthesis

Genes assigned to this bin (6):
LOC123061037, LOC123069628, LOC123078110, LOC123128382, LOC123138239, LOC780623
